Chemical carcinogenesis - reactive oxygen species - Lemur catta (Ring-tailed lemur)
KEGG pathway lcat05208
Organism: Lemur catta (Ring-tailed lemur) (Eukaryotes > Animals > Mammals > Primates)
Derived from the reference map by orthology, which does not show that the pathway is active here.
Class: Human Diseases > Cancer: overview

It is well established that cancer is a multi-step process which involves initiation, promotion and progression. Chemical carcinogens can alter any of these processes to induce their carcinogenic effects. In the majority of instances, chemical carcinogens, directly or after xenobiotic metabolism, induce DNA damage and act in a 'genotoxic' manner. There is, however, a group of carcinogens that induce cancer via nongenotoxic mechanisms. The biochemical modes of action for nongenotoxic carcinogens are diverse, one example of which is induction of oxidative stress. Trace metals and organic xenobiotics are typical classes of environmental pollutants with prooxidant effects. Trace metals generate reactive oxygen species (ROS) depending on their ability to lose electrons and catalyze Haber Weiss and Fenton reactions. ROS are also generated due to induction of various cytochrome P450 isoenzymes during detoxification of chemical carcinogens. Increased ROS generation often has been linked to DNA damage that can lead to mutations and may, therefore, play an important role in the initiation and progression of multistage carcinogenesis. Besides causing DNA damage, ROS further induce multiple intracellular signaling pathways, notably NF-kappa B, JNK/SAPK/p38, as well as Erk/MAPK. These signaling routes can lead to transcriptional induction of target genes that could promote proliferation or confer apoptosis resistance to exposed cells.

## Interactions and regulation (reference wiring, genes placed by orthology)
- Methanearsonous acid inhibits SDHA group (SDHA, SDHB, SDHC, SDHD) and COX3 group (COX3, COX1, COX2, COX7A2L, 123622847 [COX4], 123625340 [COX4], 123624463 [COX5A], 123637222 [COX5B], 123625931 [COX6A], 123632685 [COX6A], 123624466 [COX6B], 123624699 [COX6B], 123627957 [COX6C], 123640204 [COX6C], 123640642 [COX6C], 123641584 [COX6C], 123644332 [COX6C], 123644675 [COX6C], 123624433 [COX7A], 123633005 [COX7A], 123621919 [COX7B], 123624263 [COX7B], 123647253 [COX7C], 123648630 [COX7C], 123641447 [COX8], 123645117 [COX8]).
- Dimethylarsinous acid inhibits SDHA group.
- Cadmium inhibits CYTB group (CYTB, 123624276 [UQCRFS1], 123644875 [CYC1], 123623309 [QCR1], 123627044 [QCR2], 123632466 [QCR2], 123634180 [QCR6], 123638078 [QCR6], 123643576 [QCR7], 123644528 [QCR7], 123644587 [QCR7], 123637759 [QCR8], 123625824 [QCR9], 123632873 [QCR10]).
- Cadmium indirectly represses expression of SOD1.
- DDT indirectly inhibits SOD1.
- Lead inhibits SOD1 and CAT.
- Benzo[a]pyrene activates AHR.
- AHR induces expression of 123624369 [CYP1A1] and 123636812 [CYP1B1].
- 2,3,7,8-Tetrachlorodibenzodioxin activates AHR.
- 2,2',4,4'-Tetrabromodiphenyl ether indirectly induces expression of the complex of NOX4 + 123625377 [CYBA].
- The complex of NOX4 + 123625377 [CYBA] activates Superoxide.
- 4-(N-Nitrosomethylamino)-1-(3-pyridyl)-1-butanone indirectly induces expression of the complex of 123625377 [CYBA] + NCF1 + NCF2.
- The complex of 123625377 [CYBA] + NCF1 + NCF2 activates Superoxide.
- EGF activates EGFR.
- EGFR activates GRB2 and PIK3R2 group (PIK3R2, PIK3R1, PIK3CB, PIK3CA, PIK3CD, 123634187 [PIK3R1_2_3]).
- GRB2 activates SOS1/SOS2.
- SOS1/SOS2 activates HRAS/KRAS/NRAS.
- HRAS/KRAS/NRAS activates BRAF/RAF1/ARAF and MAPK14 group (MAPK14, MAPK13, MAPK12, MAPK11).
- BRAF/RAF1/ARAF activates MAP2K1/MAP2K2 by phosphorylation.
- MAP2K1/MAP2K2 activates MAPK1/MAPK3 by phosphorylation.
- MAPK1/MAPK3 activates JUN/FOS.
- MAPK14 group activates JUN/FOS.
- PIK3R2 group activates RAC1.
- PIK3R2 group activates Phosphatidylinositol-3,4,5-trisphosphate.
- RAC1 activates the complex of 123625377 [CYBA] + NCF1 + NCF2.
- Phosphatidylinositol-3,4,5-trisphosphate inhibits PTEN by dephosphorylation.
- Phosphatidylinositol-3,4,5-trisphosphate activates AKT2/AKT3/AKT1 and PDPK1.
- AKT2/AKT3/AKT1 inhibits FOXO3 and BAD by phosphorylation.
- PDPK1 activates AKT2/AKT3/AKT1 by phosphorylation.
- HGF activates MET.
- MET activates PIK3R2 group and GRB2.
- Benzo[a]pyrene indirectly induces expression of the complex of 123625377 [CYBA] + NCF1 + NCF2.
- Reactive oxygen species inhibits PTEN, PTPN1, PTPRJ/ACP1/PTPN11 and KEAP1.
- Reactive oxygen species activates MAP3K5, CHUK/IKBKB/IKBKG, PLD2/PLD1, MAP3K14 and HIF1A.
- MAP3K5 activates MAP2K4/MAP2K7 and MAPK14 group.
- MAP2K4/MAP2K7 activates MAPK9/MAPK10/MAPK8 by phosphorylation.
- MAPK9/MAPK10/MAPK8 activates JUN/FOS.
- PTPN1 inhibits MET by dephosphorylation.
- PTPRJ/ACP1/PTPN11 inhibits SRC and PTK2.
- SRC activates ABL1/ABL2.
- SRC activates PRKCD by phosphorylation.
- PRKCD activates PRKD2/PRKD3/PRKD1 by phosphorylation.
- PRKD2/PRKD3/PRKD1 activates CHUK/IKBKB/IKBKG.
- CHUK/IKBKB/IKBKG phosphorylates NFKBIA.
- ABL1/ABL2 activates PRKD2/PRKD3/PRKD1 by phosphorylation.
- MAP3K14 activates RELA/NFKB1.
- PLD2/PLD1 activates PRKD2/PRKD3/PRKD1.
- KEAP1 inhibits NFE2L2.
- NFE2L2 induces expression of NQO1, HMOX1 and AKR1A1 group (AKR1A1, 123623042 [AKR1C3], 123623043 [AKR1C3], 123623044 [AKR1C3], 123623047 [AKR1C3]).
- The complex of HIF1A + ARNT induces expression of VEGFA.

## Genes
- LPO (123620436): lactoperoxidase [K12550; EC 1.11.1.7]
- ATP5MC1 (123620754): ATP synthase F(0) complex subunit C1, mitochondrial [K02128]
- MAP3K14 (123621038): mitogen-activated protein kinase kinase kinase 14 isoform X1 [K04466; EC 2.7.11.25]
- MAP2K4 (123621224): dual specificity mitogen-activated protein kinase kinase 4 isoform X1 [K04430; EC 2.7.12.2]
- PLD2 (123621237): phospholipase D2 isoform X1 [K01115; EC 3.1.4.4]
- 123621470: F-type H+-transporting ATPase subunit d [K02138]
- NDUFV2 (123621509): NADH dehydrogenase [ubiquinone] flavoprotein 2, mitochondrial [K03943; EC 7.1.1.2]
- 123621590: NADH dehydrogenase (ubiquinone) 1 alpha subcomplex subunit 4 [K03948]
- MAPK9 (123621799): mitogen-activated protein kinase 9 isoform X1 [K04440; EC 2.7.11.24]
- ATP5F1A (123621881): ATP synthase subunit alpha, mitochondrial [K02132]
- 123621919: cytochrome c oxidase subunit 7b [K02271]
- SLC26A1 (123622157): sulfate anion transporter 1 [K14700]
- ATP5F1E (123622325): ATP synthase subunit epsilon, mitochondrial [K02135]
- SRC (123622361): proto-oncogene tyrosine-protein kinase Src [K05704; EC 2.7.10.2]
- PTPN1 (123622720): tyrosine-protein phosphatase non-receptor type 1 [K05696; EC 3.1.3.48]
- 123622847: cytochrome c oxidase subunit 4 [K02263]
- 123623042: aldo-keto reductase family 1 member C3 [K04119; EC 1.1.1.51, 1.1.1.188, 1.1.1.213, 1.1.1.357]
- 123623043: aldo-keto reductase family 1 member C15-like isoform X1 [K04119; EC 1.1.1.51, 1.1.1.188, 1.1.1.213, 1.1.1.357]
- 123623044: aldo-keto reductase family 1 member C15-like isoform X1 [K04119; EC 1.1.1.51, 1.1.1.188, 1.1.1.213, 1.1.1.357]
- 123623047: aldo-keto reductase family 1 member C3-like isoform X1 [K04119; EC 1.1.1.51, 1.1.1.188, 1.1.1.213, 1.1.1.357]
- PRKCD (123623170): protein kinase C delta type isoform X1 [K06068; EC 2.7.11.13]
- SLC26A6 (123623307): solute carrier family 26 member 6 isoform X1 [K14704]
- 123623309: cytochrome b-c1 complex subunit 1, mitochondrial [K00414]
- PRKD2 (123623914): serine/threonine-protein kinase D2 [K06070; EC 2.7.11.13]
- 123624236: F-type H+-transporting ATPase subunit c [K02128]
- 123624263: cytochrome c oxidase subunit 7b [K02271]
- 123624276: cytochrome b-c1 complex subunit Rieske, mitochondrial [K00411; EC 7.1.1.8]
- 123624297: LOW QUALITY PROTEIN: cytochrome P450 2F1-like [K07416; EC 1.14.14.1]
- AKT2 (123624322): RAC-beta serine/threonine-protein kinase isoform X1 [K04456; EC 2.7.11.1]
- 123624369: cytochrome P450 1A1 isoform X1 [K07408; EC 1.14.14.1]
- 123624379: cytochrome P450 1A2 isoform X1 [K07409; EC 1.14.14.1]
- 123624433: cytochrome c oxidase subunit 7a [K02270]
- 123624463: cytochrome c oxidase subunit 5a [K02264]
- 123624466: cytochrome c oxidase subunit 6b [K02267]
- NDUFA3 (123624681): NADH dehydrogenase [ubiquinone] 1 alpha subcomplex subunit 3 [K03947]
- 123624699: cytochrome c oxidase subunit 6b [K02267]
- NQO1 (123625151): NAD(P)H dehydrogenase [quinone] 1 [K00355; EC 1.6.5.2]
- 123625340: cytochrome c oxidase subunit 4 [K02263]
- 123625377: cytochrome b-245 light chain isoform X1 [K08009]
- 123625715: glutathione S-transferase theta-3-like isoform X1 [K00799; EC 2.5.1.18]
- 123625716: glutathione S-transferase theta-1 [K00799; EC 2.5.1.18]
- 123625717: glutathione S-transferase theta-4-like [K00799; EC 2.5.1.18]
- 123625718: glutathione S-transferase theta-2B-like [K00799; EC 2.5.1.18]
- 123625742: glutathione S-transferase theta-2B-like [K00799; EC 2.5.1.18]
- 123625743: glutathione S-transferase theta-4 [K00799; EC 2.5.1.18]
- 123625744: glutathione S-transferase theta-1-like [K00799; EC 2.5.1.18]
- 123625745: glutathione S-transferase theta-3-like [K00799; EC 2.5.1.18]
- 123625824: ubiquinol-cytochrome c reductase subunit 9 [K00419]
- 123625931: cytochrome c oxidase subunit 6a [K02266]
- PTPN11 (123626029): tyrosine-protein phosphatase non-receptor type 11 isoform X1 [K07293; EC 3.1.3.48]
- MAPK1 (123626228): mitogen-activated protein kinase 1 [K04371; EC 2.7.11.24]
- 123626307: NADH dehydrogenase [ubiquinone] iron-sulfur protein 7, mitochondrial isoform X1 [K03940; EC 7.1.1.2]
- VDAC3 (123626606): voltage-dependent anion-selective channel protein 3 isoform X1 [K15041]
- IKBKB (123626609): inhibitor of nuclear factor kappa-B kinase subunit beta isoform X1 [K07209; EC 2.7.11.10]
- EPHX2 (123626651): bifunctional epoxide hydrolase 2 isoform X1 [K08726; EC 3.3.2.10, 3.1.3.76]
- ATP5F1C (123626873): ATP synthase subunit gamma, mitochondrial isoform X1 [K02136]
- NCF2 (123627031): neutrophil cytosol factor 2 [K08010]
- 123627044: cytochrome b-c1 complex subunit 2, mitochondrial-like [K00415]
- SLC26A9 (123627119): solute carrier family 26 member 9 [K14706]
- NFKB1 (123627206): nuclear factor NF-kappa-B p105 subunit isoform X1 [K02580]
- MAPK10 (123627295): mitogen-activated protein kinase 10 isoform X1 [K04440; EC 2.7.11.24]
- EPHX1 (123627522): epoxide hydrolase 1 [K01253; EC 3.3.2.9]
- AKT3 (123627566): RAC-gamma serine/threonine-protein kinase isoform X1 [K04456; EC 2.7.11.1]
- EGF (123627755): pro-epidermal growth factor isoform X1 [K04357]
- 123627957: cytochrome c oxidase subunit 6c [K02268]
- SLC25A6 (123628071): ADP/ATP translocase 3 [K05863]
- IKBKG (123628501): NF-kappa-B essential modulator isoform X1 [K07210]
- ARAF (123628637): serine/threonine-protein kinase A-Raf isoform X1 [K08845; EC 2.7.11.1]
- NDUFB11 (123628649): NADH dehydrogenase [ubiquinone] 1 beta subcomplex subunit 11, mitochondrial [K11351]
- SLC25A5 (123628780): ADP/ATP translocase 2 [K05863]
- NDUFA1 (123628789): NADH dehydrogenase [ubiquinone] 1 alpha subcomplex subunit 1 [K03945]
- PIK3CB (123629856): phosphatidylinositol 4,5-bisphosphate 3-kinase catalytic subunit beta isoform isoform X1 [K00922; EC 2.7.1.153]
- 123630171: F-type H+-transporting ATPase subunit b [K02127]
- PLD1 (123630263): phospholipase D1 isoform X1 [K01115; EC 3.1.4.4]
- PIK3CA (123630278): phosphatidylinositol 4,5-bisphosphate 3-kinase catalytic subunit alpha isoform [K00922; EC 2.7.1.153]
- NDUFB5 (123630288): NADH dehydrogenase [ubiquinone] 1 beta subcomplex subunit 5, mitochondrial [K03961]
- NDUFB4 (123630502): NADH dehydrogenase [ubiquinone] 1 beta subcomplex subunit 4 [K03960]
- ATP5PF (123630658): ATP synthase-coupling factor 6, mitochondrial [K02131]
- SOD1 (123630679): superoxide dismutase [Cu-Zn] [K04565; EC 1.15.1.1]
- ATP5PO (123630707): ATP synthase subunit O, mitochondrial [K02137]
- 123630719: carbonyl reductase [NADPH] 1 [K00079; EC 1.1.1.184, 1.1.1.189, 1.1.1.197]
- 123630720: carbonyl reductase [NADPH] 1-like [K00079; EC 1.1.1.184, 1.1.1.189, 1.1.1.197]
- 123630721: carbonyl reductase [NADPH] 1-like [K00079; EC 1.1.1.184, 1.1.1.189, 1.1.1.197]
- 123630722: carbonyl reductase [NADPH] 1-like [K00079; EC 1.1.1.184, 1.1.1.189, 1.1.1.197]
- NDUFV3 (123630777): NADH dehydrogenase [ubiquinone] flavoprotein 3, mitochondrial isoform X1 [K03944]
- NDUFB10 (123631474): NADH dehydrogenase [ubiquinone] 1 beta subcomplex subunit 10 [K03966]
- PDPK1 (123631504): 3-phosphoinositide-dependent protein kinase 1 [K06276; EC 2.7.11.1]
- 123631545: NADH dehydrogenase (ubiquinone) Fe-S protein 5 [K03938]
- RAC1 (123631548): ras-related C3 botulinum toxin substrate 1 [K04392]
- MAP2K1 (123631625): dual specificity mitogen-activated protein kinase kinase 1 [K04368; EC 2.7.12.2]
- 123631742: NADH dehydrogenase (ubiquinone) 1 alpha subcomplex subunit 3 [K03947]
- VEGFA (123631928): vascular endothelial growth factor A [K05448]
- 123632466: cytochrome b-c1 complex subunit 2, mitochondrial [K00415]
- NDUFAB1 (123632485): acyl carrier protein, mitochondrial [K03955]
- NCF1 (123632639): neutrophil cytosol factor 1 [K08011]
- 123632685: cytochrome c oxidase subunit 6a [K02266]
- MAPK3 (123632778): mitogen-activated protein kinase 3 isoform X1 [K04371; EC 2.7.11.24]
- NDUFS7 (123632797): NADH dehydrogenase [ubiquinone] iron-sulfur protein 7, mitochondrial isoform X1 [K03940; EC 7.1.1.2]
- ATP5F1D (123632845): ATP synthase subunit delta, mitochondrial [K02134]
- MAPK14 (123632869): mitogen-activated protein kinase 14 isoform X1 [K04441; EC 2.7.11.24]
- MAPK13 (123632871): mitogen-activated protein kinase 13 [K04441; EC 2.7.11.24]
- 123632873: ubiquinol-cytochrome c reductase subunit 10 [K00420]
- 123632947: glutathione S-transferase A3-like isoform X1 [K00799; EC 2.5.1.18]
- 123632948: glutathione S-transferase A1-like isoform X1 [K00799; EC 2.5.1.18]
- 123632949: glutathione S-transferase A1-like [K00799; EC 2.5.1.18]
- 123632950: glutathione S-transferase A3-like [K00799; EC 2.5.1.18]
- 123632953: glutathione S-transferase alpha-4-like [K00799; EC 2.5.1.18]
- 123632954: glutathione S-transferase A4 [K00799; EC 2.5.1.18]
- 123633005: cytochrome c oxidase subunit 7a [K02270]
- FOXO3 (123633137): forkhead box protein O3 [K09408]
- MAP3K5 (123633303): mitogen-activated protein kinase kinase kinase 5 isoform X1 [K04426; EC 2.7.11.25]
- 123633420: NADH dehydrogenase (ubiquinone) 1 beta subcomplex subunit 4 [K03960]
- SOD2 (123633424): superoxide dismutase [Mn], mitochondrial [K04564; EC 1.15.1.1]
- MAP2K2 (123633879): dual specificity mitogen-activated protein kinase kinase 2 [K04369; EC 2.7.12.2]
- ARNT (123633914): aryl hydrocarbon receptor nuclear translocator isoform X1 [K09097]
- 123634125: NADH dehydrogenase (ubiquinone) 1 beta subcomplex subunit 7 [K03963]
- 123634180: ubiquinol-cytochrome c reductase subunit 6 [K00416]
- 123634187: phosphatidylinositol 3-kinase regulatory subunit gamma [K02649]
- AKR1A1 (123634201): aldo-keto reductase family 1 member A1 [K00002; EC 1.1.1.2]
- KEAP1 (123634265): kelch-like ECH-associated protein 1 [K10456]
- PIK3CD (123634506): phosphatidylinositol 4,5-bisphosphate 3-kinase catalytic subunit delta isoform [K00922; EC 2.7.1.153]
- MGST3 (123634926): microsomal glutathione S-transferase 3 [K00799; EC 2.5.1.18]
- 123635005: glutathione S-transferase Mu 1 [K00799; EC 2.5.1.18]
- 123635006: glutathione S-transferase Mu 1-like [K00799; EC 2.5.1.18]
- 123635007: glutathione S-transferase Mu 2 [K00799; EC 2.5.1.18]
- GSTM4 (123635008): glutathione S-transferase Mu 4 [K00799; EC 2.5.1.18]
- GSTM3 (123635009): glutathione S-transferase Mu 3 [K00799; EC 2.5.1.18]
- ATP5PB (123635033): ATP synthase F(0) complex subunit B1, mitochondrial isoform X1 [K02127]
- NRAS (123635081): GTPase NRas [K07828]
- NDUFS2 (123635220): NADH dehydrogenase [ubiquinone] iron-sulfur protein 2, mitochondrial [K03935; EC 7.1.1.2]
- SDHC (123635226): succinate dehydrogenase cytochrome b560 subunit, mitochondrial [K00236]
- ABL2 (123635258): tyrosine-protein kinase ABL2 isoform X1 [K08887; EC 2.7.10.2]
- EPHX4 (123635409): epoxide hydrolase 4 [K22369; EC 3.3.-.-]
- MAP2K7 (123635482): dual specificity mitogen-activated protein kinase kinase 7 isoform X1 [K04431; EC 2.7.12.2]
- NDUFA7 (123635558): NADH dehydrogenase [ubiquinone] 1 alpha subcomplex subunit 7 isoform X1 [K03951]
- JUN (123635592): transcription factor AP-1 [K04448]
- 123635659: NADH dehydrogenase (ubiquinone) 1 alpha subcomplex subunit 4 [K03948]
- NDUFS5 (123635724): NADH dehydrogenase [ubiquinone] iron-sulfur protein 5 [K03938]
- SDHB (123635928): succinate dehydrogenase [ubiquinone] iron-sulfur subunit, mitochondrial [K00235; EC 1.3.5.1]
- NDUFA11 (123636458): NADH dehydrogenase [ubiquinone] 1 alpha subcomplex subunit 11 [K03956]
- ACP1 (123636554): low molecular weight phosphotyrosine protein phosphatase isoform X1 [K14394; EC 3.1.3.2, 3.1.3.48]
- PRKD3 (123636802): serine/threonine-protein kinase D3 isoform X1 [K06070; EC 2.7.11.13]
- 123636812: cytochrome P450 1B1 [K07410; EC 1.14.14.1]
- SOS1 (123636823): son of sevenless homolog 1 isoform X1 [K03099]
- EPHX3 (123636835): epoxide hydrolase 3 isoform X1 [K22368; EC 3.3.2.10]
- COX7A2L (123636840): cytochrome c oxidase subunit 7a [K02270]
- 123636997: NADH dehydrogenase (ubiquinone) 1 beta subcomplex subunit 7 [K03963]
- 123637222: cytochrome c oxidase subunit 5b [K02265]
- SLC25A31 (123637707): ADP/ATP translocase 4 [K05863]
- 123637759: ubiquinol-cytochrome c reductase subunit 8 [K00418]
- VDAC1 (123637772): voltage-dependent anion-selective channel protein 1 [K05862]
- NDUFA2 (123637866): NADH dehydrogenase [ubiquinone] 1 alpha subcomplex subunit 2 [K03946]
- 123637869: NADH dehydrogenase (ubiquinone) 1 beta subcomplex subunit 7 [K03963]
- SLC26A2 (123638077): sulfate transporter [K14701]
- 123638078: ubiquinol-cytochrome c reductase subunit 6 [K00416]
- RAF1 (123638125): RAF proto-oncogene serine/threonine-protein kinase isoform X1 [K04366; EC 2.7.11.1]
- 123638210: NADH dehydrogenase (ubiquinone) 1 alpha subcomplex subunit 4 [K03948]
- NDUFA13 (123638412): NADH dehydrogenase [ubiquinone] 1 alpha subcomplex subunit 13 [K11353]
- MGST2 (123638555): microsomal glutathione S-transferase 2 isoform X1 [K00799; EC 2.5.1.18]
- NDUFC1 (123638560): NADH dehydrogenase [ubiquinone] 1 subunit C1, mitochondrial [K03967]
- SLC25A4 (123638639): ADP/ATP translocase 1 [K05863]
- HMOX1 (123639320): heme oxygenase 1 [K00510; EC 1.14.14.18]
- NDUFA12 (123639435): NADH dehydrogenase [ubiquinone] 1 alpha subcomplex subunit 12 [K11352]
- COXFA4L2 (123639613): NADH dehydrogenase [ubiquinone] 1 alpha subcomplex subunit 4-like 2 [K03948]
- ATP5F1B (123639636): ATP synthase subunit beta, mitochondrial [K02133; EC 7.1.2.2]
- 123639645: NADH dehydrogenase (ubiquinone) 1 beta subcomplex subunit 1 [K03957]
- PIK3R2 (123639706): phosphatidylinositol 3-kinase regulatory subunit beta [K02649]
- ATP5MC2 (123639755): ATP synthase F(0) complex subunit C2, mitochondrial [K02128]
- KRAS (123639921): GTPase KRas [K07827]
- MGST1 (123639957): microsomal glutathione S-transferase 1 [K00799; EC 2.5.1.18]
- NDUFA9 (123640141): NADH dehydrogenase [ubiquinone] 1 alpha subcomplex subunit 9, mitochondrial [K03953]
- 123640204: cytochrome c oxidase subunit 6c [K02268]
- NDUFA6 (123640284): NADH dehydrogenase [ubiquinone] 1 alpha subcomplex subunit 6 [K03950]
- 123640642: cytochrome c oxidase subunit 6c [K02268]
- MAPK12 (123640770): mitogen-activated protein kinase 12 [K04441; EC 2.7.11.24]
- MAPK11 (123640771): mitogen-activated protein kinase 11 isoform X1 [K04441; EC 2.7.11.24]
- RELA (123641353): transcription factor p65 isoform X1 [K04735]
- BAD (123641429): bcl2-associated agonist of cell death isoform X1 [K02158]
- 123641447: cytochrome c oxidase subunit 8 [K02273]
- 123641584: cytochrome c oxidase subunit 6c [K02268]
- SDHD (123641691): succinate dehydrogenase [ubiquinone] cytochrome b small subunit, mitochondrial isoform X1 [K00237]
- PTPRJ (123642096): receptor-type tyrosine-protein phosphatase eta [K05698; EC 3.1.3.48]
- NOX4 (123642236): NADPH oxidase 4 isoform X1 [K21423; EC 1.6.3.-]
- 123642293: NADH dehydrogenase (ubiquinone) 1 subunit C2 [K03968]
- CAT (123642582): catalase [K03781; EC 1.11.1.6]
- NDUFS3 (123642684): NADH dehydrogenase [ubiquinone] iron-sulfur protein 3, mitochondrial [K03936; EC 7.1.1.2]
- 123642737: NADH dehydrogenase (ubiquinone) 1 alpha subcomplex subunit 1 [K03945]
- NDUFS8 (123642823): NADH dehydrogenase [ubiquinone] iron-sulfur protein 8, mitochondrial [K03941; EC 7.1.1.2]
- NDUFV1 (123642832): NADH dehydrogenase [ubiquinone] flavoprotein 1, mitochondrial [K03942; EC 7.1.1.2]
- HRAS (123642937): GTPase HRas isoform X1 [K02833]
- NDUFA10 (123643524): NADH dehydrogenase [ubiquinone] 1 alpha subcomplex subunit 10, mitochondrial [K03954]
- 123643576: ubiquinol-cytochrome c reductase subunit 7 [K00417]
- NFE2L2 (123643743): nuclear factor erythroid 2-related factor 2 isoform X1 [K05638]
- AKT1 (123643797): RAC-alpha serine/threonine-protein kinase [K04456; EC 2.7.11.1]
- NDUFB3 (123643900): NADH dehydrogenase [ubiquinone] 1 beta subcomplex subunit 3 [K03959]
- ATP5MC3 (123644027): ATP synthase F(0) complex subunit C3, mitochondrial [K02128]
- NDUFS1 (123644088): NADH-ubiquinone oxidoreductase 75 kDa subunit, mitochondrial [K03934; EC 7.1.1.2]
- 123644332: cytochrome c oxidase subunit 6c [K02268]
- 123644357: NADH dehydrogenase (ubiquinone) 1 beta subcomplex subunit 3 [K03959]
- NDUFB9 (123644439): NADH dehydrogenase [ubiquinone] 1 beta subcomplex subunit 9 [K03965]
- 123644528: ubiquinol-cytochrome c reductase subunit 7 [K00417]
- 123644587: ubiquinol-cytochrome c reductase subunit 7 [K00417]
- PTK2 (123644599): focal adhesion kinase 1 isoform X1 [K05725; EC 2.7.10.2]
- 123644675: cytochrome c oxidase subunit 6c [K02268]
- 123644875: ubiquinol-cytochrome c reductase cytochrome c1 subunit [K00413]
- 123645117: cytochrome c oxidase subunit 8 [K02273]
- NDUFB1 (123645245): NADH dehydrogenase [ubiquinone] 1 beta subcomplex subunit 1 isoform X1 [K03957]
- NDUFA8 (123645738): NADH dehydrogenase [ubiquinone] 1 alpha subcomplex subunit 8 [K03952]
- NDUFB6 (123646230): NADH dehydrogenase [ubiquinone] 1 beta subcomplex subunit 6 [K03962]
- 123646445: NADH dehydrogenase (ubiquinone) 1 alpha subcomplex subunit 1 [K03945]
- FOS (123646534): proto-oncogene c-Fos [K04379]
- ABL1 (123646592): tyrosine-protein kinase ABL1 isoform X1 [K06619; EC 2.7.10.2]
- MET (123646854): hepatocyte growth factor receptor isoform X1 [K05099; EC 2.7.10.1]
- AHR (123647132): aryl hydrocarbon receptor [K09093]
- HGF (123647201): hepatocyte growth factor isoform X1 [K05460]
- 123647253: cytochrome c oxidase subunit 7c [K02272]
- EGFR (123647442): epidermal growth factor receptor isoform X1 [K04361; EC 2.7.10.1]
- NDUFA5 (123647452): NADH dehydrogenase [ubiquinone] 1 alpha subcomplex subunit 5 [K03949]
- BRAF (123647642): serine/threonine-protein kinase B-raf isoform X1 [K04365; EC 2.7.11.1]
- NDUFB2 (123647646): NADH dehydrogenase [ubiquinone] 1 beta subcomplex subunit 2, mitochondrial [K03958]
- COXFA4 (123647735): cytochrome c oxidase subunit NDUFA4 [K03948]
- NDUFS6 (123648206): NADH dehydrogenase [ubiquinone] iron-sulfur protein 6, mitochondrial isoform X1 [K03939]
- HIF1A (123648307): hypoxia-inducible factor 1-alpha isoform X1 [K08268]
- SDHA (123648345): succinate dehydrogenase [ubiquinone] flavoprotein subunit, mitochondrial isoform X1 [K00234; EC 1.3.5.1]
- PIK3R1 (123648578): phosphatidylinositol 3-kinase regulatory subunit alpha isoform X1 [K02649]
- 123648630: cytochrome c oxidase subunit 7c [K02272]
- NDUFS4 (123648644): NADH dehydrogenase [ubiquinone] iron-sulfur protein 4, mitochondrial [K03937]
- SOS2 (123649468): son of sevenless homolog 2 [K03099]
- GSTO2 (123649624): glutathione S-transferase omega-2 [K00799; EC 2.5.1.18]
- 123649856: cytochrome P450 family 2 subfamily E1 [K07415; EC 1.14.14.-]
- 123649962: F-type H+-transporting ATPase subunit epsilon [K02135]
- AS3MT (123650070): arsenite methyltransferase isoform X1 [K07755; EC 2.1.1.137]
- NDUFB8 (123650126): NADH dehydrogenase [ubiquinone] 1 beta subcomplex subunit 8, mitochondrial isoform X1 [K03964]
- NFKBIA (123650127): NF-kappa-B inhibitor alpha [K04734]
- CHUK (123650134): inhibitor of nuclear factor kappa-B kinase subunit alpha isoform X1 [K04467; EC 2.7.11.10]
- VDAC2 (123650270): voltage-dependent anion-selective channel protein 2 [K15040]
- PTEN (123650328): phosphatidylinositol 3,4,5-trisphosphate 3-phosphatase and dual-specificity protein phosphatase PTEN [K01110; EC 3.1.3.16, 3.1.3.48, 3.1.3.67]
- PPIF (123650352): peptidyl-prolyl cis-trans isomerase F, mitochondrial [K09565; EC 5.2.1.8]
- GSTO1 (123650451): glutathione S-transferase omega-1 [K00799; EC 2.5.1.18]
- PRKD1 (123650461): serine/threonine-protein kinase D1 isoform X1 [K06070; EC 2.7.11.13]
- MAPK8 (123650465): mitogen-activated protein kinase 8 isoform X1 [K04440; EC 2.7.11.24]
- ATP5PD (123650775): ATP synthase subunit d, mitochondrial [K02138]
- GRB2 (123650792): growth factor receptor-bound protein 2 [K04364]
- ATP6 (68929161): ATP synthase F0 subunit 6 [K02126]
- COX3 (68929162): cytochrome c oxidase subunit III [K02262]
- ND4 (68929165): NADH dehydrogenase subunit 4 [K03881; EC 7.1.1.2]
- ND6 (68929167): NADH dehydrogenase subunit 6 [K03884; EC 7.1.1.2]
- ND1 (68929174): NADH dehydrogenase subunit 1 [K03878; EC 7.1.1.2]
- ND2 (68929177): NADH dehydrogenase subunit 2 [K03879; EC 7.1.1.2]
- COX1 (68929182): cytochrome c oxidase subunit I [K02256; EC 7.1.1.9]
- COX2 (68929184): cytochrome c oxidase subunit II [K02261]
- ATP8 (68929185): ATP synthase F0 subunit 8 [K02125]
- ND3 (68929186): NADH dehydrogenase subunit 3 [K03880; EC 7.1.1.2]
- ND4L (68929187): NADH dehydrogenase subunit 4L [K03882; EC 7.1.1.2]
- ND5 (68929190): NADH dehydrogenase subunit 5 [K03883; EC 7.1.1.2]
- CYTB (68929191): cytochrome b [K00412]

## Compounds on the reference map, across all species
H2O; NAD+; NADPH; NADP+; Oxygen; S-Adenosyl-L-methionine; S-Adenosyl-L-homocysteine; Iron; Hydrogen peroxide; Glutathione; Copper; Acetaldehyde; Glutathione disulfide; Phenol; Nickel; Ethanol; p-Benzoquinone; Hydroquinone; Superoxide; Estradiol-17beta; Benzene; Cadmium; Benzene oxide; p-Benzosemiquinone; Pentachlorophenol; Benzene-1,2,4-triol; Tetrachlorohydroquinone; N-Hydroxy-4-aminobiphenyl; DDT; 2-Hydroxyestradiol; Semiquinone; Phosphatidylinositol-3,4,5-trisphosphate; Chromium; Arsenic; Lead; Methylarsonate; Methanearsonous acid; Cacodylate; Benzo[a]pyrene; 2,3,7,8-Tetrachlorodibenzodioxin; 4-Aminobiphenyl; 4-Hydroxy-17beta-estradiol; Benzo[a]pyrene-7,8-oxide; Benzo[a]pyrene-7,8-dihydrodiol; 2-Amino-1-methyl-6-phenylimidazo[4,5-b]pyridine; 4-(N-Nitrosomethylamino)-1-(3-pyridyl)-1-butanone; Hydroxyl radical; 2,2',4,4'-Tetrabromodiphenyl ether; Chloranil; Cobalt; Dimethylarsinous acid; 4-Nitrosobiphenyl; Hydronitroxide radical; Benzo[a]pyrene-7,8-diol; Benzo[a]pyrene-7,8-dione; 17beta-Estradiol-2,3-quinone; Reactive oxygen species

## Related pathways
- Oxidative phosphorylation; Metabolism of xenobiotics by cytochrome P450; MAPK signaling pathway; NF-kappa B signaling pathway; HIF-1 signaling pathway; PI3K-Akt signaling pathway; VEGF signaling pathway; Chemical carcinogenesis - receptor activation; Renal cell carcinoma; Prostate cancer; Bladder cancer; Acute myeloid leukemia; Small cell lung cancer; Non-small cell lung cancer; Breast cancer; Hepatocellular carcinoma
